Taurine and hypotaurine metabolism - Streptomyces cyaneofuscatus
KEGG pathway scye00430
Organism: Streptomyces cyaneofuscatus (Prokaryotes > Bacteria > Actinomycetota > Streptomyces)
Projected from a reference pathway through KEGG orthologs, so not all of it need apply to this organism.
Class: Metabolism > Metabolism of other amino acids

Phosphate acetyltransferase-acetate kinase pathway, acetyl-CoA => acetate (module M00579, complete in this genome)
(1) Acetyl-CoA <=> Acetyl phosphate. Acetyl-CoA + Orthophosphate <=> CoA + Acetyl phosphate (R00230, EC 2.3.1.8). Catalysed by phosphate acetyltransferase: pta (R2B67_09465).
(2) Acetyl phosphate <=> Acetate. ATP + Acetate <=> ADP + Acetyl phosphate (R00315, EC 2.7.2.1). Catalysed by acetate kinase: R2B67_09470.

Further reactions
- L-Cysteate => Taurine. L-Cysteate <=> Taurine + CO2 (R01682, EC 4.1.1.15). Catalysed by glutamate decarboxylase: R2B67_20155.
- 2-Oxoglutarate + Taurine => L-Glutamate + Sulfoacetaldehyde. Taurine + 2-Oxoglutarate <=> Sulfoacetaldehyde + L-Glutamate (R01684, EC 2.6.1.55). Catalysed by taurine---2-oxoglutarate transaminase: R2B67_19440.
- L-Glutamate => 2-Oxoglutarate. L-Glutamate + NAD+ + H2O <=> 2-Oxoglutarate + Ammonia + NADH + H+ (R00243, EC 1.4.1.2). Catalysed by glutamate dehydrogenase: R2B67_22805.
- Taurine => 5-L-Glutamyl-taurine. (5-L-Glutamyl)-peptide + Taurine <=> Peptide + 5-L-Glutamyl-taurine (R01687, EC 2.3.2.2). Catalysed by gamma-glutamyltranspeptidase / glutathione hydrolase: ggt (R2B67_04850).
- Taurine => Aminoacetaldehyde + Sulfite. Taurine + 2-Oxoglutarate + Oxygen <=> Sulfite + Aminoacetaldehyde + Succinate + CO2 (R05320, EC 1.14.11.17). Catalysed by taurine dioxygenase: R2B67_14050.
- L-Alanine <=> Pyruvate. L-Alanine + NAD+ + H2O <=> Pyruvate + Ammonia + NADH + H+ (R00396, EC 1.4.1.1). Catalysed by alanine dehydrogenase: ald (R2B67_29695).
- 3-Sulfino-L-alanine => Hypotaurine. 3-Sulfino-L-alanine <=> Hypotaurine + CO2 (R02466, EC 4.1.1.15). Catalysed by glutamate decarboxylase: R2B67_20155.

Modules complete in this genome
- Phosphate acetyltransferase-acetate kinase pathway, acetyl-CoA => acetate (M00579)
